Geraniol degradation in Thioalkalivibrio sp. (strain K90mix)
Subsystem of Path2Models BMID000000141553, a genome-scale metabolic model of Thioalkalivibrio sp. (strain K90mix). It holds 1 reaction and 1 gene.
The model assigns no subsystems; reactions are grouped by the KEGG pathway of their KEGG reaction, so a group may be only a fragment of its pathway. Arrows are two-way because the pipeline did not curate directions.

- FADH2 + (2E)-5-methylhexa-2,4-dienoyl-CoA <=> 5-methylhex-4-enoyl-CoA + FAD in the intracellular. R08092 (EC 1.3.99.-), encoded by TK90_0970.